Type IVB secretion/DNA transfer system in Yersinia pestis CO92

Genome GCF_000009065.1 (Gammaproteobacteria); 1 of 7 orthologous groups present.

- DotG, Type IVB secretion/DNA transfer system protein DotG/IcmE, contains pentapeptide repeats (COG1357): YPO_RS03550 (WP_002228109.1, 540 aa), YPO_RS03555 (WP_002214739.1, 367 aa)
Not found in this genome: DotC (COG6034), DotD (COG6035), DotE (COG6036), DotF (COG6037), DotH (COG6038), DotN (COG6039)
